One subsystem of EMBL GEMs Thioalkalivibrio sulfidiphilus HL EbGr7 HL EbGR7, a genome-scale metabolic model of Thioalkalivibrio sulfidiphilus HL EbGr7 HL EbGR7: 12 reactions and 11 genes.
The model file names no subsystems; reactions are grouped by the subsystem or pathway that their identifiers have in BiGG, VMH, KEGG or MetaCyc, so a group may be only a fragment of its pathway.

reaction | equation | compartment | EC | gene rule | PMID
Aspartate-semialdehyde dehydrogenase | L-Aspartate 4-semialdehyde + NADP+ + Phosphate ⇌ 4-Phospho-L-aspartate + H+ + NADPH | cytosol | 1.2.1.11 | WP_012637817.1 | -
Aspartate kinase | L-Aspartate + ATP ⇌ 4-Phospho-L-aspartate + ADP | cytosol | 2.7.2.4 | WP_012637859.1 | -
L-allo-threonine dehydrogenase | L-Allo-threonine + NADP+ ⇌ L-2-Amino-3-oxobutanoate + H+ + NADPH | cytosol | 1.1.1.381 | - | -
Dihydrodipicolinate synthase | L-Aspartate 4-semialdehyde + Pyruvate → 2,3-Dihydrodipicolinate + H+ + 2 H2O | cytosol | - | WP_012637406.1 | -
Dihydrodipicolinate reductase (NADPH) | 2,3-Dihydrodipicolinate + H+ + NADPH → NADP+ + 2,3,4,5-Tetrahydrodipicolinate | cytosol | 1.3.1.26 | WP_012637546.1 | -
Tetrahydrodipicolinate succinylase | H2O + Succinyl-CoA + 2,3,4,5-Tetrahydrodipicolinate → CoA + N-Succinyl-2-L-amino-6-oxoheptanedioate | cytosol | 2.3.1.117 | WP_012637722.1 | -
Succinyldiaminopimelate transaminase | 2-Oxoglutarate + N-Succinyl-LL-2,6-diaminoheptanedioate ⇌ L-Glutamate + N-Succinyl-2-L-amino-6-oxoheptanedioate | cytosol | 2.6.1.17 | WP_012637723.1 | -
Homoserine kinase | ATP + L-Homoserine → ADP + H+ + O-Phospho-L-homoserine | cytosol | 2.7.1.39 | WP_012636677.1 | -
Threonine synthase | H2O + O-Phospho-L-homoserine → Phosphate + L-Threonine | cytosol | 4.2.3.1 | WP_012638008.1 | -
Succinyl-diaminopimelate desuccinylase | H2O + N-Succinyl-LL-2,6-diaminoheptanedioate → LL-2,6-Diaminoheptanedioate + Succinate | cytosol | 3.5.1.18 | WP_012637720.1 | -
Diaminopimelate epimerase | LL-2,6-Diaminoheptanedioate ⇌ Meso-2,6-Diaminoheptanedioate | cytosol | 5.1.1.7 | WP_012636638.1 | -
Diaminopimelate decarboxylase | Meso-2,6-Diaminoheptanedioate + H+ → CO2 + L-Lysine | cytosol | 4.1.1.20 | WP_012636634.1 | -

Genes: WP_012637817.1, WP_012637859.1, WP_012636634.1, WP_012636638.1, WP_012637546.1, WP_012637406.1, WP_012636677.1, WP_012637720.1, WP_012637723.1, WP_012637722.1, WP_012638008.1

Subsystem: Threonine and Lysine Metabolism